Pathway: Olfactory transduction - Cavia porcellus (domestic guinea pig)
KEGG pathway cpoc04740
Organism: Cavia porcellus (domestic guinea pig) (Eukaryotes > Animals > Mammals > Rodents)
Genes are placed on KEGG's reference pathway by orthology. The organism may not use every step.
Class: Organismal Systems > Sensory system

Within the compact cilia of the olfactory receptor neurons (ORNs) a cascade of enzymatic activity transduces the binding of an odorant molecule to a receptor into an electrical signal that can be transmitted to the brain. Odorant molecules bind to a receptor protein (R) coupled to an olfactory specific Gs-protein (G) and activate a type III adenylyl cyclase (AC), increasing intracellular cAMP levels. cAMP targets an olfactory-specific cyclic-nucleotide gated ion channel (CNG), allowing cations, particularly Na and Ca, to flow down their electrochemical gradients into the cell, depolarizing the ORN. Furthermore, the Ca entering the cell is able to activate a Ca-activated Cl channel, which would allow Cl to flow out of the cell, thus further increasing the depolarization. Elevated intracellular Ca causes adaptation by at least two different molecular steps: inhibition of the activity of adenylyl cyclase via CAMKII-dependent phosphorylation and down-regulation of the affinity of the CNG channel to cAMP.

Interactions and regulation (reference wiring, genes placed by orthology):
- Key: -> activation, -| inhibition, => induced expression, =| repressed expression, --- binding, -+- dissociation, ..> indirect effect, -/- lost interaction, ... state change.
- 100716028 [OLFR]/100720258 [OLFR]/100721134 [OLFR] -> Gnal group (Gnal, Gnb1, Gng7, Gng13)
- Gnal group -> Adcy3
- Adcy3 -> 3',5'-Cyclic AMP
- 3',5'-Cyclic AMP -> Cnga2/Cnga4/Cngb1
- Calcium cation -> Ncald (binding/association)
- Ncald -> Gucy2d/100735737 [GUCY2D_E]
- Gucy2d/100735737 [GUCY2D_E] -> 3',5'-Cyclic GMP
- 3',5'-Cyclic GMP -> Prkg1/Prkg2; Cnga3
- Grk3/Grk2 -| 100716028 [OLFR]/100720258 [OLFR]/100721134 [OLFR] (phosphorylation)
- 3',5'-Cyclic AMP -> Prkacb/Prkaca
- Prkacb/Prkaca -| 100716028 [OLFR]/100720258 [OLFR]/100721134 [OLFR] (phosphorylation)
- Arrb2/Arrb1 -| 100716028 [OLFR]/100720258 [OLFR]/100721134 [OLFR] (phosphorylation)
- Rgs2/100730069 [RGS2] -| Adcy3
- 3',5'-Cyclic GMP -> Pde2a
- Calcium cation -> Calm3 group (Calm3, Calm2, Calml3, Calml4, Calm1, Calml6, 100728625 [CALM], 100729712 [CALM]) (binding/association)
- Calm3 group -| Cnga2/Cnga4/Cngb1
- Calm3 group -> Camk2b group (Camk2b, Camk2d, Camk2g, Camk2a); Pde1a/Pde1b/Pde1c
- Camk2b group -| Adcy3 (phosphorylation)

Genes:
- Grk3 (100730505): beta-adrenergic receptor kinase 2 isoform X1 [K00910; EC 2.7.11.15]
- Grk2 (100732560): beta-adrenergic receptor kinase 1 isoform X1 [K00910; EC 2.7.11.15]
- Calm3 (100169692): calmodulin [K02183]
- Calm2 (100724214): calmodulin [K02183]
- Calml3 (100728342): calmodulin-like protein 3 [K02183]
- 100728625: calmodulin-4 [K02183]
- 100729712: calmodulin-like [K02183]
- Calml4 (100730149): calmodulin-like protein 4 isoform X1 [K02183]
- Calm1 (100734544): calmodulin-1 [K02183]
- Calml6 (106027819): LOW QUALITY PROTEIN: calmodulin-like protein 6 [K02183]
- 100716028: olfactory receptor 1I1 [K04257]
- 100720258: LOW QUALITY PROTEIN: olfactory receptor 958-like [K04257]
- 100721134: olfactory receptor 52W1 [K04257]
- Prkacb (100712694): cAMP-dependent protein kinase catalytic subunit beta isoform X1 [K04345; EC 2.7.11.11]
- Prkaca (100735694): cAMP-dependent protein kinase catalytic subunit alpha isoform X1 [K04345; EC 2.7.11.11]
- Arrb2 (100716149): LOW QUALITY PROTEIN: beta-arrestin-2 [K04439]
- Arrb1 (100731801): beta-arrestin-1 isoform X1 [K04439]
- Camk2b (100717077): calcium/calmodulin-dependent protein kinase type II subunit beta [K04515; EC 2.7.11.17]
- Camk2d (100719406): calcium/calmodulin-dependent protein kinase type II subunit delta isoform X12 [K04515; EC 2.7.11.17]
- Camk2g (100725858): calcium/calmodulin-dependent protein kinase type II subunit gamma [K04515; EC 2.7.11.17]
- Camk2a (100727059): calcium/calmodulin-dependent protein kinase type II subunit alpha isoform X2 [K04515; EC 2.7.11.17]
- Gnb1 (100216360): guanine nucleotide-binding protein G(I)/G(S)/G(T) subunit beta-1 [K04536]
- Gng7 (100731054): guanine nucleotide-binding protein G(I)/G(S)/G(O) subunit gamma-7 [K04543]
- Gng13 (100718998): guanine nucleotide-binding protein G(I)/G(S)/G(O) subunit gamma-13 [K04547]
- Gnal (100716796): guanine nucleotide-binding protein G(olf) subunit alpha [K04633]
- Cnga2 (100725513): cyclic nucleotide-gated olfactory channel [K04949]
- Cnga3 (100712928): cyclic nucleotide-gated cation channel alpha-3 [K04950]
- Cnga4 (100720596): cyclic nucleotide-gated cation channel alpha-4 [K04951]
- Cngb1 (100714217): cyclic nucleotide-gated cation channel beta-1 [K04952]
- Slc8a1 (100135620): sodium/calcium exchanger 1 precursor [K05849]
- Slc8a3 (100724486): sodium/calcium exchanger 3 isoform X1 [K05849]
- Slc8a2 (100729052): sodium/calcium exchanger 2 [K05849]
- Prkg1 (100734084): cGMP-dependent protein kinase 1 isoform X3 [K07376; EC 2.7.11.12]
- Adcy3 (100725667): adenylate cyclase type 3 [K08043; EC 4.6.1.1]
- Gucy2d (100732548): retinal guanylyl cyclase 1 [K12321; EC 4.6.1.2]
- 100735737: olfactory guanylyl cyclase GC-D-like [K12321; EC 4.6.1.2]
- Slc24a4 (100718449): sodium\/potassium\/calcium exchanger 4 isoform X1 [K13752]
- Pde1a (100527956): calcium/calmodulin-dependent 3',5'-cyclic nucleotide phosphodiesterase 1A isoform X1 [K13755; EC 3.1.4.17]
- Pde1b (100527959): calcium/calmodulin-dependent 3',5'-cyclic nucleotide phosphodiesterase 1B isoform X1 [K13755; EC 3.1.4.17]
- Pde1c (100726194): calcium/calmodulin-dependent 3',5'-cyclic nucleotide phosphodiesterase 1C [K13755; EC 3.1.4.17]
- Rgs2 (100714786): regulator of G-protein signaling 2 [K18154]
- 100730069: regulator of G-protein signaling 2 [K18154]
- Pde2a (100713716): cGMP-dependent 3',5'-cyclic phosphodiesterase isoform X3 [K18283; EC 3.1.4.17]
- Prkg2 (100724794): cGMP-dependent protein kinase 2 isoform X1 [K19477; EC 2.7.11.12]
- Ncald (100717439): neurocalcin delta [K19695]
